Biotin biosynthesis in Klebsiella aerogenes KCTC 2190

Class: Cofactor biosynthesis. Proteins placed by automatic annotation (unreviewed entries).

Sub-pathway: 7,8-diaminononanoate from 8-amino-7-oxononanoate (SAM route)
Step 1 of 1: adenosylmethionine--8-amino-7-oxononanoate transaminase (EC 2.6.1.62). Genes: bioA (EAE_14440, A0A0H3FQG2)
  (8S)-8-amino-7-oxononanoate + S-adenosyl-L-methionine = S-adenosyl-4-methylsulfanyl-2-oxobutanoate + (7R,8S)-7,8-diammoniononanoate [RHEA:16861]

Sub-pathway: biotin from 7,8-diaminononanoate
Step 1 of 2: dethiobiotin synthase (EC 6.3.3.3). Genes: bioD (EAE_14460, A0A0H3FTW5), bioD (EAE_18360, A0A0H3G087)
  (7R,8S)-7,8-diammoniononanoate + CO2 + ATP = (4R,5S)-dethiobiotin + ADP + phosphate + 3 H(+) [RHEA:15805]
Step 2 of 2: biotin synthase (EC 2.8.1.6). Genes: bioB (EAE_14445, A0A0H3FY64)
  (4R,5S)-dethiobiotin + (sulfur carrier)-SH + 2 reduced [2Fe-2S]-[ferredoxin] + 2 S-adenosyl-L-methionine = (sulfur carrier)-H + biotin + 2 5'-deoxyadenosine + 2 L-methionine + 2 oxidized [2Fe-2S]-[ferredoxin] [RHEA:22060]

Not placed at a step:
Member: enoyl-[acyl-carrier-protein] reductase (NADH) (EC 1.3.1.9). Genes: EAE_21270 (A0A0H3G1V6)
  a 2,3-saturated acyl-[ACP] + NAD(+) = a (2E)-enoyl-[ACP] + NADH + H(+) [RHEA:10240]
Member: malonyl-[acyl-carrier protein] O-methyltransferase (EC 2.1.1.197). Genes: bioC (EAE_14455, A0A0H3FT85)
  malonyl-[ACP] + S-adenosyl-L-methionine = malonyl-[ACP] methyl ester + S-adenosyl-L-homocysteine [RHEA:17105]
Member: 8-amino-7-oxononanoate synthase (EC 2.3.1.47). Genes: bioF (EAE_14450, A0A0H3FQC9)
  6-carboxyhexanoyl-[ACP] + L-alanine + H(+) = (8S)-8-amino-7-oxononanoate + holo-[ACP] + CO2 [RHEA:42288]
Member: pimeloyl-[acyl-carrier protein] methyl ester esterase (EC 3.1.1.85). Genes: bioH (EAE_05320, A0A0H3FNC4)
  6-carboxyhexanoyl-[ACP] methyl ester + H2O = 6-carboxyhexanoyl-[ACP] + methanol + H(+) [RHEA:42700]
